Mannan Metabolism in Parafilimonas terrae DSM 28286
Subsystem of EMBL GEMs Parafilimonas terrae DSM 28286, a genome-scale metabolic model of Parafilimonas terrae DSM 28286. It holds 3 reactions and 1 gene.
The model file names no subsystems; reactions are grouped by the subsystem or pathway that their identifiers have in BiGG, VMH, KEGG or MetaCyc, so a group may be only a fragment of its pathway.

1. Mannase
   H2O + Mannotetraose → D-Mannose + Mannotriose (beta-1,4)  (cytosol)
   Genes: WP_090657450.1

2. Mannase
   H2O + Mannotriose (beta-1,4) → D-Mannose + Mannobiose (beta-1,4)  (cytosol)
   Genes: WP_090657450.1

3. Mannase
   H2O + Mannobiose (beta-1,4) → 2 D-Mannose  (cytosol)
   Genes: WP_090657450.1